# Protein homeostasis > protein quality control > cytosolic  Hsp70 chaperone system > chaperone (Hsp70)

Organism: Ceratophyllum demersum
Source: MapMan bin assignment (PLAZA 5.0)

Genes assigned to this bin (4):
- CDE02G0978
- CDE02G2984
- CDE06G1449
- CDE08G0355

Identifier: 19.1.5.1
Parent bin: Protein homeostasis > protein quality control > cytosolic  Hsp70 chaperone system
